XMP biosynthesis via de novo pathway in Agrobacterium albertimagni AOL15

Class: Purine metabolism. Proteins placed by automatic annotation (unreviewed entries).

Sub-pathway: XMP from IMP
Step 1 of 1: IMP dehydrogenase (EC 1.1.1.205). Genes: guaB (QWE_12758, K2Q5X3)
  IMP + NAD(+) + H2O = XMP + NADH + H(+) [RHEA:11708]
